Organism: Phaethon lepturus. Proteins placed by automatic annotation (unreviewed entries).

Member: 4-hydroxybenzoate polyprenyltransferase (EC 2.5.1.39). Genes: N335_04730 (A0A091T792)
  all-trans-decaprenyl diphosphate + 4-hydroxybenzoate = 4-hydroxy-3-(all-trans-decaprenyl)benzoate + diphosphate [RHEA:44564]
  menadiol + (2E,6E,10E)-geranylgeranyl diphosphate = menaquinol-4 + diphosphate [RHEA:74083]
Other members. Genes: N335_09259 (A0A091T6C1)

Pathway: ubiquinone biosynthesis (cofactor biosynthesis) in Phaethon lepturus.
